Membrane Metabolism in Luminiphilus syltensis NOR5 1B
Subsystem of EMBL GEMs Luminiphilus syltensis NOR5 1B, a genome-scale metabolic model of Luminiphilus syltensis NOR5 1B. It holds 10 reactions and 1 gene.
The model file names no subsystems; reactions are grouped by the subsystem or pathway that their identifiers have in BiGG, VMH, KEGG or MetaCyc, so a group may be only a fragment of its pathway.

1. FASm220
   3 H+ + (S)-Methylmalonyl-CoA + 2 NADPH + Arachidic acid → CO2 + CoA + H2O + 2 NADP+ + Methyl behenic acid  (cytosol)
   Genes: WP_009021300.1

2. FASm240
   3 H+ + (S)-Methylmalonyl-CoA + 2 NADPH + Methyl behenic acid → CO2 + CoA + H2O + 2 NADP+ + Dimethyl lignoceric acid  (cytosol)
   Genes: WP_009021300.1

3. FASm260
   3 H+ + (S)-Methylmalonyl-CoA + 2 NADPH + Dimethyl lignoceric acid → CO2 + CoA + H2O + 2 NADP+ + Tri-methyl hexacosanoate  (cytosol)
   Genes: WP_009021300.1

4. FASm280
   3 H+ + (S)-Methylmalonyl-CoA + 2 NADPH + Tri-methyl hexacosanoate → CO2 + CoA + H2O + 2 NADP+ + Tetra-methyl octacosanoate  (cytosol)
   Genes: WP_009021300.1

5. PDIMAS
   2 H+ + 2 Tetra-methyl octacosanoate + Phthiocerol A → 2 H2O + Phthiocerol dimycocerosate A (Mtb)  (cytosol)

6. GGLUCT2
   5 L Glutamyl L alanine → L-Alanine + 5-Oxoproline  (cytosol)

7. PREPTHS
   14 H+ + 2 Malonyl-CoA + 2 (S)-Methylmalonyl-CoA + 10 NADPH + Eicosanoyl-ACP (n-C20:0) → 2 CO2 + 4 CoA + 5 H2O + 10 NADP+ + Phthiocerol precursor bound ACP  (cytosol)

8. PREPHACPH
   H2O + Phthiocerol precursor bound ACP → Acyl carrier protein + H+ + Phthiocerol precursor  (cytosol)

9. PHTHDLS
   H+ + Phthiocerol precursor → CO2 + Phthiodolone  (cytosol)

10. PHTHS
   S-Adenosyl-L-methionine + NADPH + Phthiodolone → S-Adenosyl-L-homocysteine + NADP+ + Phthiocerol A  (cytosol)